MapMan bin: Cell cycle organisation > organelle division > mitochondrion and peroxisome division > PEX11-repression factor (FHA3)
Species: Panicum hallii
Database: MapMan bin assignment (PLAZA 5.0)
Identifier: 13.6.2.6
Parent bin: Cell cycle organisation > organelle division > mitochondrion and peroxisome division

Genes assigned to this bin (1):
- Pahal.9G104100
